Organism: Sedimentibacter saalensis. Proteins placed by automatic annotation (unreviewed entries).

Sub-pathway: formate from pyruvate
Step 1 of 1: formate C-acetyltransferase (EC 2.3.1.54). Genes: LY60_00133 (A0A562JKN4)
  formate + acetyl-CoA = pyruvate + CoA [RHEA:11844]

Pathway: pyruvate fermentation (fermentation) in Sedimentibacter saalensis.
